# Vancomycin resistance - Methanoculleus chikugoensis
KEGG pathway mchk01502
Organism: Methanoculleus chikugoensis (Prokaryotes > Archaea > Methanobacteriota > Methanoculleus)
Projected from a reference pathway through KEGG orthologs, so not all of it need apply to this organism.
Only part of this genome's gene assignments is listed here.
Class: Human Diseases > Drug resistance: antimicrobial

[Genes]
* MchiMG62_07850: D-alanine--D-alanine ligase [K01921; EC 6.3.2.4]
